Photosynthesis > photophosphorylation > chlororespiration > NADH dehydrogenase-like (NDH) complex > assembly and maintenance > assembly factor (NDF5)
Cardamine hirsuta, MapMan bin assignment (PLAZA 5.0)

Identifier: 1.1.8.1.6.7
Parent bin: Photosynthesis > photophosphorylation > chlororespiration > NADH dehydrogenase-like (NDH) complex > assembly and maintenance

Genes assigned to this bin (1):
- CARHR045040
